Pathway: Vitamin B6 metabolism - Panacibacter ginsenosidivorans
KEGG pathway pgin00750
Organism: Panacibacter ginsenosidivorans (Prokaryotes > Bacteria > Bacteroidota > Panacibacter)
Genes are placed on KEGG's reference pathway by orthology. The organism may not use every step.
Class: Metabolism > Metabolism of cofactors and vitamins

[Reactions]
* 2-Oxo-3-hydroxy-4-phosphobutanoate <=> O-Phospho-4-hydroxy-L-threonine. O-Phospho-4-hydroxy-L-threonine + 2-Oxoglutarate <=> 2-Oxo-3-hydroxy-4-phosphobutanoate + L-Glutamate (R05085, EC 2.6.1.52). Catalysed by phosphoserine aminotransferase: serC (FRZ67_11325).
* 3-Amino-2-oxopropyl phosphate => Pyridoxine phosphate. 3-Amino-2-oxopropyl phosphate + 1-Deoxy-D-xylulose 5-phosphate <=> Pyridoxine phosphate + Orthophosphate + 2 H2O (R05838, EC 2.6.99.2). Catalysed by pyridoxine 5-phosphate synthase: FRZ67_22015.
* Pyridoxine phosphate => Pyridoxal phosphate. Pyridoxine phosphate + Oxygen <=> Hydrogen peroxide + Pyridoxal phosphate (R00278, EC 1.4.3.5). Catalysed by pyridoxamine 5'-phosphate oxidase: pdxH (FRZ67_09935).
* O-Phospho-4-hydroxy-L-threonine => 4-Hydroxy-L-threonine. O-Phospho-4-hydroxy-L-threonine + H2O <=> 4-Hydroxy-L-threonine + Orthophosphate (R05086, EC 4.2.3.1). Catalysed by threonine synthase: thrC (FRZ67_04225).
* Pyridoxine <=> Pyridoxal. Pyridoxine + Oxygen <=> Pyridoxal + Hydrogen peroxide (R01711, EC 1.4.3.5). Catalysed by pyridoxamine 5'-phosphate oxidase: pdxH.
* Pyridoxamine phosphate => Pyridoxal phosphate. Pyridoxamine phosphate + H2O + Oxygen <=> Pyridoxal phosphate + Ammonia + Hydrogen peroxide (R00277, EC 1.4.3.5). Catalysed by pyridoxamine 5'-phosphate oxidase: pdxH.
* Pyridoxamine <=> Pyridoxal. Pyridoxamine + H2O + Oxygen <=> Pyridoxal + Ammonia + Hydrogen peroxide (R01710, EC 1.4.3.5). Catalysed by pyridoxamine 5'-phosphate oxidase: pdxH.
